Organism: Ananas comosus
Source: MapMan bin assignment (PLAZA 5.0)

Genes assigned to this bin (1):
- Aco021414

MapMan bin: Cell cycle organisation > mitosis and meiosis > chromosome segregation > centromere assembly and maintenance > CENH3-recruitment factor (KNL2/Mis18)
Identifier: 13.3.2.2.4
Parent bin: Cell cycle organisation > mitosis and meiosis > chromosome segregation > centromere assembly and maintenance
